Menaquinone biosynthesis in Syrrhaptes paradoxus

Class: Quinol/quinone metabolism. Proteins placed by automatic annotation (unreviewed entries).

Member: 4-hydroxybenzoate polyprenyltransferase (EC 2.5.1.39). Genes: Ubiad1 (SYRPAR_R10918, A0A7L3B0G5)
  menadiol + (2E,6E,10E)-geranylgeranyl diphosphate = menaquinol-4 + diphosphate [RHEA:74083]
  all-trans-decaprenyl diphosphate + 4-hydroxybenzoate = 4-hydroxy-3-(all-trans-decaprenyl)benzoate + diphosphate [RHEA:44564]
